Organism: Rattus norvegicus (translated from human by orthology)
Evidence: text mining, prediction, high-throughput screens or automatic expansion of pathway diagrams; not curated as such by hand

Text-mined or predicted regulation:
- Transcription factors without a cited paper, each regulates transcription of [this gene product]: A0A8I5ZMQ8, E2f4, Egr1, Esr1, Gata2, Gata3, Hnf4a, Prdm14, Tfap2c [PAZAR, DoRothEA confidence D]; Ep300 [ENCODE-distal]; Foxa1 [HOCOMOCO, PAZAR, DoRothEA confidence C]; Sox9 [ReMap, DoRothEA confidence D]

Target: Lypd6
Identifier: D3ZTT2
Protein name: Ly6/PLAUR domain-containing protein 6